Organism: Dioscorea dumetorum
Source: MapMan bin assignment (PLAZA 5.0)

Genes assigned to this bin (2):
- DDU703G0003
- DDU879G0515

MapMan bin: Protein biosynthesis > mRNA quality control > NGD No-Go Decay > Ribosome-associated Quality Control (RQC) complex > component RQC1
Identifier: 17.3.3.2.2
Parent bin: Protein biosynthesis > mRNA quality control > NGD No-Go Decay > Ribosome-associated Quality Control (RQC) complex
